MapMan bin: Protein biosynthesis > aminoacyl-tRNA synthetase activities > methionine-tRNA ligase
Species: Brassica rapa
Database: MapMan bin assignment (PLAZA 5.0)
Identifier: 17.2.14
Parent bin: Protein biosynthesis > aminoacyl-tRNA synthetase activities

Genes assigned to this bin (5):
- BraA04t16533Z
- BraA08t32681Z
- BraA05t19182Z
- BraA04t16165Z
- BraA09t40285Z
